# Vesicle trafficking > retrograde trafficking > Coat protein I (COPI) coatomer machinery > coat protein complex > cargo adaptor F-subcomplex > subunit gamma

Organism: Arabidopsis thaliana
Source: MapMan bin assignment (MapMan store resource 532)

Genes assigned to this bin (2):
- AT2G16200 (structural molecule)
- AT4G34450 (coatomer gamma-2 subunit, putative / gamma-2 coat protein, putative / gamma-2 COP)

Identifier: 22.2.1.1.4.2
Parent bin: Vesicle trafficking > retrograde trafficking > Coat protein I (COPI) coatomer machinery > coat protein complex > cargo adaptor F-subcomplex
